Organism: Nostoc edaphicum CCNP1411. Proteins placed by automatic annotation (unreviewed entries).

Other members. Genes: HUN01_16645 (A0A7D7LEV5)

Pathway: glycogen metabolism (glycan biosynthesis) in Nostoc edaphicum CCNP1411.
